Organism: Allokutzneria albata. Proteins placed by automatic annotation (unreviewed entries).

Sub-pathway: UDP-N-acetyl-alpha-D-glucosamine from N-acetyl-alpha-D-glucosamine 1-phosphate
Step 1 of 1: UDP-N-acetylglucosamine diphosphorylase (EC 2.7.7.23); glucosamine-1-phosphate N-acetyltransferase (EC 2.3.1.157). Genes: glmU (SAMN04489726_5012, A0A1G9YTB0)
  N-acetyl-alpha-D-glucosamine 1-phosphate + UTP + H(+) = UDP-N-acetyl-alpha-D-glucosamine + diphosphate [RHEA:13509]
  alpha-D-glucosamine 1-phosphate + acetyl-CoA = N-acetyl-alpha-D-glucosamine 1-phosphate + CoA + H(+) [RHEA:13725]

Pathway: UDP-N-acetyl-alpha-D-glucosamine biosynthesis (nucleotide-sugar biosynthesis) in Allokutzneria albata.
